Organism: Oropetium thomaeum
Source: MapMan bin assignment (PLAZA 5.0)

Genes assigned to this bin (2):
- Ot_Chr4_g01219
- Ot_Chr7_gn38229

MapMan bin: Nutrient uptake > phosphorus assimilation > phosphate signalling > transcription factor (PHR1)
Identifier: 25.3.1.1
Parent bin: Nutrient uptake > phosphorus assimilation > phosphate signalling
